Nicotinate and nicotinamide metabolism - Agrilutibacter terrestris
KEGG pathway lsx00760
Organism: Agrilutibacter terrestris (Prokaryotes > Bacteria > other Gammaproteobacteria > Agrilutibacter)
The steps and any description are KEGG's general ones. This genome's genes are matched to them by orthology.
Class: Metabolism > Metabolism of cofactors and vitamins

## NAD biosynthesis, aspartate => quinolinate => NAD (module M00115, partly present)
Step 1: L-Aspartate => Iminoaspartate. Reaction R00481 or R07410 or R07407. No gene is listed for this step.
Step 2: Iminoaspartate => Quinolinate. Reaction R04292. No gene is listed for this step.
Step 3: Quinolinate => Nicotinate D-ribonucleotide. Nicotinate D-ribonucleotide + Diphosphate + CO2 <=> Quinolinate + 5-Phospho-alpha-D-ribose 1-diphosphate (R03348, EC 2.4.2.19). Catalysed by nicotinate-nucleotide pyrophosphorylase (carboxylating): nadC (H8B22_02340).
Step 4: Nicotinate D-ribonucleotide <=> Deamino-NAD+. ATP + Nicotinate D-ribonucleotide <=> Diphosphate + Deamino-NAD+ (R03005, EC 2.7.7.18). Catalysed by nicotinate-nucleotide adenylyltransferase: nadD (H8B22_12125).
Step 5: Deamino-NAD+ => NAD+. ATP + Deamino-NAD+ + L-Glutamine + H2O <=> AMP + Diphosphate + NAD+ + L-Glutamate (R00257, EC 6.3.5.1). Catalysed by NAD+ synthase (glutamine-hydrolysing): H8B22_03575.

## Further reactions
  Nicotinate D-ribonucleotide => Nicotinate D-ribonucleoside. Nicotinate D-ribonucleotide + H2O <=> Nicotinate D-ribonucleoside + Orthophosphate (R03346, EC 3.1.3.5). Catalysed by 5'-nucleotidase: H8B22_00715; 5'/3'-nucleotidase: surE (H8B22_11130).
  Deamino-NAD+ => Nicotinate D-ribonucleotide. Deamino-NAD+ + H2O <=> AMP + Nicotinate D-ribonucleotide (R03004, EC 3.6.1.22, 3.6.1.9). Catalysed by NAD+ diphosphatase: nudC (H8B22_05125); nucleoside triphosphate diphosphatase: mazG (H8B22_03265).
  NAD+ => Nicotinamide D-ribonucleotide. NAD+ + H2O <=> AMP + Nicotinamide D-ribonucleotide (R00103, EC 3.6.1.22, 3.6.1.9). Catalysed by NAD+ diphosphatase: nudC; nucleoside triphosphate diphosphatase: mazG.
  Nicotinamide D-ribonucleotide <=> NAD+. ATP + Nicotinamide D-ribonucleotide <=> Diphosphate + NAD+ (R00137, EC 2.7.7.18). Catalysed by nicotinate-nucleotide adenylyltransferase: nadD.
  NAD+ => NADP+. ATP + NAD+ <=> ADP + NADP+ (R00104, EC 2.7.1.23). Catalysed by NAD+ kinase: H8B22_00720.
  NAD+ <=> NADP+. NADPH + NAD+ + H+ <=> NADP+ + NADH + H+ (R13176, EC 7.1.1.1). Catalysed by proton-translocating NAD(P)+ transhydrogenase subunit alpha: H8B22_10135, H8B22_10160; proton-translocating NAD(P)+ transhydrogenase subunit beta: H8B22_10170.
  Nicotinamide D-ribonucleotide => Nicotinate D-ribonucleotide. Nicotinamide D-ribonucleotide + H2O <=> Nicotinate D-ribonucleotide + Ammonia (R02322, EC 3.5.1.42). Catalysed by nicotinamide-nucleotide amidase: H8B22_12645.
  Nicotinamide D-ribonucleotide => Nicotinamide-beta-riboside. Nicotinamide D-ribonucleotide + H2O <=> Nicotinamide-beta-riboside + Orthophosphate (R02323, EC 3.1.3.5). Catalysed by 5'-nucleotidase: H8B22_00715; 5'/3'-nucleotidase: surE.

## Compounds on the reference map, across all species
NAD+; NADP+; Pyruvate; Succinate; L-Aspartate; Glycerone phosphate; Fumarate; Nicotinamide; Propanoate; Succinate semialdehyde; Nicotinate; 4-Aminobutanoate; Nicotinamide D-ribonucleotide; Nicotine; Deamino-NAD+; 2,3-Dimethylmaleate; 6-Hydroxynicotinate; (S)-6-Hydroxynicotine; 2,5-Dihydroxypyridine; Nicotinate D-ribonucleotide; 6-Hydroxypseudooxynicotine; Maleic acid; Maleamate; Methylitaconate; 1-Methylnicotinamide; 2-Methyleneglutarate; (R)-6-Hydroxynicotine; 2,6-Dihydroxypyridine; Nicotinamide-beta-riboside; 2,3,6-Trihydroxypyridine; (2R,3S)-2,3-Dimethylmalate; Quinolinate; 6-Oxo-1,4,5,6-tetrahydronicotinate; Nicotinurate; Iminoaspartate; Nicotinate D-ribonucleoside; N1-Methyl-2-pyridone-5-carboxamide; N1-Methyl-4-pyridone-5-carboxamide; 1-Methylpyrrolinium; 2,6-Dihydroxynicotinate; 2,6-Dihydroxypseudooxynicotine; 4-Methylaminobutyrate; 2,6-Dihydroxy-N-methylmyosmine; Blue pigment; 2-Formylglutarate; (R)-Nicotine; (S)-2-(Hydroxymethyl)glutarate; N-Formylmaleamic acid; 4-Oxo-1-(3-pyridyl)-1-butanone; 3-Succinoylpyridine; 6-Hydroxy-3-succinoylpyridine; Pseudooxynicotine; 3,3'-Bipyridine-2,2',5,5',6,6'-hexol; N-Methylmyosmine; 5-(6-Hydroxypyridin-3-yl)-1-methyl-3,4-dihydro-2H-pyrrol-1-ium

## Modules complete in this genome
  NAD biosynthesis, tryptophan => quinolinate => NAD (M00912)

## Related pathways
  Citrate cycle (TCA cycle); Alanine, aspartate and glutamate metabolism; Tryptophan metabolism; Pyruvate metabolism; C5-Branched dibasic acid metabolism
